Pathway: Quorum sensing - Marinovum algicola
KEGG pathway malg02024
Organism: Marinovum algicola (Prokaryotes > Bacteria > Alphaproteobacteria > Marinovum)
The steps and any description are KEGG's general ones. This genome's genes are matched to them by orthology.
Class: Cellular Processes > Cellular community - prokaryotes

[Interactions and regulation (reference wiring, genes placed by orthology)]
MALG_02721 [raiI] is linked to MALG_02722 [raiR] via N-Hexanoyl-L-homoserine lactone/N-Heptanoylhomoserine lactone/N-Octanoyl-L-homoserine lactone.
MALG_02722 [raiR] induces expression of MALG_02721 [raiI].
MALG_00679 [crp] induces expression of MALG_00642 [zur].

[Genes]
MALG_01456: RNA chaperone Hfq [K03666]
MALG_01552: anthranilate synthase component I [K01657; EC 4.1.3.27]
MALG_02044: glutamine amidotransferase of anthranilate synthase or aminodeoxychorismate synthase [K01658; EC 4.1.3.27]
MALG_01775: 3-deoxy-7-phosphoheptulonate synthase, class II [K01626; EC 2.5.1.54]
MALG_02721: N-acyl-L-homoserine lactone synthetase RaiI [K20249; EC 2.3.1.184]
MALG_02722: Transcriptional activator protein RaiR [K25873]
MALG_04876: ABC-type uncharacterized transport system, periplasmic component [K02055]
MALG_03271: Spermidine/putrescine-binding protein periplasmic protein [K02055]
MALG_04878: ABC-type spermidine/putrescine transport system, permease component II [K02053]
MALG_03269: ABC-type spermidine/putrescine transport system, permease component II [K02053]
MALG_04877: ABC-type spermidine/putrescine transport system, permease component I [K02054]
MALG_03270: ABC-type spermidine/putrescine transport system, permease component I [K02054]
MALG_03272: spermidine/putrescine ABC transporter ATP-binding protein subunit [K02052]
MALG_04875: Putrescine transport ATP-binding protein PotA [K02052]
MALG_03855: ABC-type branched-chain amino acid transport system, periplasmic component [K01999]
MALG_03856: hypothetical protein [K01999]
MALG_04913: ABC-type branched-chain amino acid transport system, periplasmic component [K01999]
MALG_03769: hypothetical protein [K01999]
MALG_03785: ABC-type branched-chain amino acid transport system, periplasmic component [K01999]
MALG_00094: ABC-type branched-chain amino acid transport system, periplasmic component [K01999]
MALG_00293: ABC-type branched-chain amino acid transport system, periplasmic component [K01999]
MALG_01771: ABC-type branched-chain amino acid transport system, periplasmic component [K01999]
MALG_02655: ABC-type branched-chain amino acid transport system, periplasmic component [K01999]
MALG_02415: ABC-type branched-chain amino acid transport system, periplasmic component [K01999]
MALG_03859: ABC-type high-affinity branched-chain amino acid transport system permease protein LivH [K01997]
MALG_04912: Branched-chain amino acid ABC-type transport system, permease protein LivH [K01997]
MALG_03767: Branched-chain amino acid ABC-type transport system, permease component [K01997]
MALG_00097: Branched-chain amino acid ABC-type transport system, permease component [K01997]
MALG_01768: Branched-chain amino acid ABC-type transport system, permease component [K01997]
MALG_00296: Branched-chain amino acid ABC-type transport system, permease component [K01997]
MALG_02652: Branched-chain amino acid ABC-type transport system, permease component [K01997]
MALG_02416: Branched-chain amino acid ABC-type transport system, permease component [K01997]
MALG_03768: ABC-type branched-chain amino acid transport system, permease component [K01998]
MALG_03858: ABC-type branched-chain amino acid transport system, permease component [K01998]
MALG_04911: ABC-type Branched-chain amino acid transport system permease protein LivM [K01998]
MALG_00095: ABC-type branched-chain amino acid transport system, permease component [K01998]
MALG_01767: ABC-type branched-chain amino acid transport system, permease component [K01998]
MALG_02651: ABC-type branched-chain amino acid transport system, permease component [K01998]
MALG_00297: ABC-type branched-chain amino acid transport system, permease component [K01998]
MALG_03861: ABC-type branched-chain amino acid transport system, ATPase component [K01995]
MALG_04910: ABC-type branched-chain amino acid transport system, ATPase component [K01995]
MALG_02418: ABC-type branched-chain amino acid transport system, ATPase component [K01995]
MALG_03765: ABC-type branched-chain amino acid transport system, ATPase component [K01995]
MALG_00098: ABC-type branched-chain amino acid transport system, ATPase component [K01995]
MALG_00294: ABC-type branched-chain amino acid transport system, ATPase component [K01995]
MALG_01770: ABC-type branched-chain amino acid transport system, ATPase component [K01995]
MALG_02654: ABC-type branched-chain amino acid transport system, ATPase component [K01995]
MALG_03770: ABC-type branched-chain amino acid transport system, ATPase component [K01996]
MALG_03857: ABC Branched-chain amino acid transport ATP-binding protein LivF [K01996]
MALG_04909: ABC-type branched-chain amino acid transport system, ATPase component [K01996]
MALG_02419: ABC-type branched-chain amino acid transport system, ATPase component [K01996]
MALG_00093: ABC-type branched-chain amino acid transport system, ATPase component [K01996]
MALG_01769: ABC-type branched-chain amino acid transport system, ATPase component [K01996]
MALG_02653: ABC-type branched-chain amino acid transport system, ATPase component [K01996]
MALG_00295: ABC-type branched-chain amino acid transport system, ATPase component [K01996]
MALG_04478: conserved repeat protein domain protein [K20276]
MALG_03860: Long-chain acyl-CoA synthetase (AMP-forming) [K01897; EC 6.2.1.3]
MALG_03766: Long-chain acyl-CoA synthetase (AMP-forming) [K01897; EC 6.2.1.3]
MALG_03018: Acyl-CoA synthetase (AMP-forming)/AMP-acid ligase II [K01897; EC 6.2.1.3]
MALG_00100: Long-chain acyl-CoA synthetase (AMP-forming) [K01897; EC 6.2.1.3]
MALG_00679: cAMP-binding protein [K10914]
MALG_00642: Fe2+/Zn2+ uptake regulation protein [K09823]
MALG_03327: GTP cyclohydrolase II [K01497; EC 3.5.4.25]
MALG_02434: riboflavin biosynthesis protein RibD [K11752; EC 3.5.4.26, 1.1.1.193]
MALG_00700: hypothetical protein [K09936]
MALG_01867: ABC-type oligopeptide transport system, periplasmic component [K15580]
MALG_01868: ABC-type dipeptide/oligopeptide/nickel transport system, permease component [K15581]
MALG_01869: ABC-type dipeptide/oligopeptide/nickel transport system, permease component [K15582]
MALG_04881: oligopeptide/dipeptide ABC transporter OppD, ATP-binding protein [K15583]
MALG_01870: oligopeptide/dipeptide ABC transporter, ATP-binding protein, C-terminal domain protein [K15583]
MALG_04880: oligopeptide/dipeptide ABC transporter OppF, ATP-binding protein, C-terminal domain protein [K10823]
MALG_01871: oligopeptide/dipeptide ABC transporter, ATP-binding protein, C-terminal domain protein [K10823]
MALG_03436: ABC-type dipeptide transport system, periplasmic component [K02035]
MALG_04335: ABC-type dipeptide transport system, periplasmic component [K02035]
MALG_04485: Oligopeptide ABC transporter, periplasmic oligopeptide-binding protein OppA [K02035]
MALG_04884: ABC-type dipeptide transport system periplasmic component [K02035]
MALG_00737: Bacterial extracellular solute-binding protein, family 5 Middle [K02035]
MALG_02392: ABC-type dipeptide transport system, periplasmic component [K02035]
MALG_03517: ABC-type dipeptide transport system, periplasmic component [K02035]
MALG_04079: ABC-type dipeptide transport system, periplasmic component [K02035]
MALG_04219: ABC-type dipeptide transport system, periplasmic component [K02035]
MALG_04946: ABC-type dipeptide transport system, periplasmic component [K02035]
MALG_00014: ABC-type dipeptide transport system, periplasmic component [K02035]
MALG_01809: ABC-type dipeptide transport system, periplasmic component [K02035]
MALG_01811: ABC-type dipeptide transport system, periplasmic component [K02035]
MALG_00219: ABC-type dipeptide transport system, periplasmic component [K02035]
MALG_04184: Oligopeptide ABC transporter, periplasmic oligopeptide-binding protein OppA [K02035]
MALG_03435: ABC-type dipeptide/oligopeptide/nickel transport system, permease component [K02033]
MALG_04337: Dipeptide transport system permease protein DppB [K02033]
MALG_04483: Dipeptide transport system permease protein DppB, permease component [K02033]
MALG_04883: ABC-type Dipeptide transport system permease protein DppB [K02033]
MALG_00738: ABC-type dipeptide/oligopeptide/nickel transport system, permease component [K02033]
MALG_02393: ABC-type dipeptide/oligopeptide/nickel transport system, permease component [K02033]
MALG_03520: ABC-type dipeptide/oligopeptide/nickel transport system, permease component [K02033]
MALG_04078: Oligopeptide transport system permease protein OppB [K02033]
MALG_04185: Dipeptide transport system permease protein DppB [K02033]
MALG_04220: Dipeptide transport system permease protein DppB [K02033]
MALG_04945: ABC-type Dipeptide transport system permease protein DppB [K02033]
MALG_00018: ABC-type dipeptide/oligopeptide/nickel transport system, permease component [K02033]
MALG_01808: ABC-type dipeptide/oligopeptide/nickel transport system, permease component [K02033]
MALG_00220: ABC-type dipeptide/oligopeptide/nickel transport system, permease component [K02033]
MALG_03434: ABC-type dipeptide/oligopeptide/nickel transport system, permease component [K02034]
MALG_04338: Dipeptide transport system permease protein DppC [K02034]
MALG_04482: Dipeptide transport system permease protein DppC, permease component [K02034]
MALG_04882: ABC-type Dipeptide transport system permease protein DppC [K02034]
MALG_00739: ABC-type dipeptide/oligopeptide/nickel transport system, permease component [K02034]
MALG_02394: ABC-type dipeptide/oligopeptide/nickel transport system, permease component [K02034]
MALG_03519: ABC-type dipeptide/oligopeptide/nickel transport system, permease component [K02034]
MALG_04077: Oligopeptide/nickel transport system permease [K02034]
MALG_04944: Dipeptide transport system permease protein DppC [K02034]
MALG_00019: ABC-type dipeptide/oligopeptide/nickel transport system, permease component [K02034]
MALG_01807: ABC-type dipeptide/oligopeptide/nickel transport system, permease component [K02034]
MALG_00221: ABC-type dipeptide/oligopeptide/nickel transport system, permease component [K02034]
MALG_04186: Oligopeptide transport ATP-binding protein OppD [K02031]
MALG_04221: oligopeptide/dipeptide ABC transporter, ATP-binding protein [K02031]
MALG_03433: ATPase component of various ABC-type transport system [K02031]
MALG_04339: Dipeptide transport ATP-binding protein DppD [K02031]
MALG_04481: oligopeptide/dipeptide ABC transporter, ATP-binding protein [K02031]
MALG_00740: oligopeptide/dipeptide ABC transporter, ATP-binding protein [K02031]
MALG_03518: ATPase component of various ABC-type transport system [K02031]
MALG_04076: Oligopeptide transport ATP-binding protein OppD [K02031]
MALG_04943: Oligopeptide transport ATP-binding protein OppD [K02031]
MALG_00015: oligopeptide/dipeptide ABC transporter, ATP-binding protein [K02031]
MALG_01806: oligopeptide/dipeptide ABC transporter, ATP-binding protein, C-terminal domain protein [K02031]
MALG_00222: oligopeptide/dipeptide ABC transporter, ATP-binding protein [K02031]
MALG_02391: ATPase component of various ABC-type transport system [K02031]
MALG_00016: ATPase component of various ABC-type transport system [K02032]
MALG_04480: oligopeptide/dipeptide ABC transporter, ATP-binding protein [K02032]
MALG_04871: Tagatose-1,6-bisphosphate aldolase [K01635; EC 4.1.2.40]
MALG_00495: membrane protein insertase, YidC/Oxa1 family, N-terminal domain protein [K03217]
MALG_02973: preprotein translocase, SecE subunit, bacterial [K03073]
MALG_02204: protein translocase, SecG subunit [K03075]
MALG_00466: preprotein translocase, SecY subunit [K03076]
MALG_01324: preprotein translocase, YajC subunit [K03210]
MALG_03448: preprotein translocase, SecA subunit [K03070; EC 7.4.2.8]
MALG_01038: signal recognition particle-docking protein FtsY [K03110]
MALG_03589: protein-export chaperone SecB [K03071]
MALG_00786: signal recognition particle protein [K03106; EC 3.6.5.4]
